# Aminoacyl-tRNA biosynthesis - Legionella jordanis
KEGG pathway ljr00970
Organism: Legionella jordanis (Prokaryotes > Bacteria > other Gammaproteobacteria > Legionella)
The steps and any description are KEGG's general ones. This genome's genes are matched to them by orthology.
Class: Genetic Information Processing > Translation

## Reactions
L-Tyrosine => L-Tyrosyl-tRNA(Tyr). ATP + L-Tyrosine + tRNA(Tyr) <=> AMP + Diphosphate + L-Tyrosyl-tRNA(Tyr) (R02918, EC 6.1.1.1). Catalysed by tyrosyl-tRNA synthetase: tyrS (NCTC11533_02423).
L-Alanine => L-Alanyl-tRNA. ATP + L-Alanine + tRNA(Ala) <=> AMP + Diphosphate + L-Alanyl-tRNA (R03038, EC 6.1.1.7). Catalysed by alanyl-tRNA synthetase: alaS (NCTC11533_00869).
L-Arginine => L-Arginyl-tRNA(Arg). ATP + L-Arginine + tRNA(Arg) <=> AMP + Diphosphate + L-Arginyl-tRNA(Arg) (R03646, EC 6.1.1.19). Catalysed by arginyl-tRNA synthetase: argS (NCTC11533_00597).
L-Asparagine => L-Asparaginyl-tRNA(Asn). ATP + L-Asparagine + tRNA(Asn) <=> AMP + Diphosphate + L-Asparaginyl-tRNA(Asn) (R03648, EC 6.1.1.22). Catalysed by asparaginyl-tRNA synthetase: asnS (NCTC11533_01993).
L-Asparaginyl-tRNA(Asn) => L-Aspartyl-tRNA(Asn). L-Asparaginyl-tRNA(Asn) + L-Glutamate + Orthophosphate + ADP <=> L-Aspartyl-tRNA(Asn) + L-Glutamine + ATP + H2O (R04212, EC 6.3.5.6). Catalysed by aspartyl-tRNA(Asn)/glutamyl-tRNA(Gln) amidotransferase subunit A: gatA (NCTC11533_01679); aspartyl-tRNA(Asn)/glutamyl-tRNA(Gln) amidotransferase subunit B: gatB (NCTC11533_01680); aspartyl-tRNA(Asn)/glutamyl-tRNA(Gln) amidotransferase subunit C: gatC (NCTC11533_01678).
L-Cysteine => L-Cysteinyl-tRNA(Cys). ATP + L-Cysteine + tRNA(Cys) <=> AMP + Diphosphate + L-Cysteinyl-tRNA(Cys) (R03650, EC 6.1.1.16). Catalysed by cysteinyl-tRNA synthetase: cysS (NCTC11533_01194).
L-Glutamine => Glutaminyl-tRNA. ATP + L-Glutamine + tRNA(Gln) <=> AMP + Diphosphate + Glutaminyl-tRNA (R03652, EC 6.1.1.18). Catalysed by glutaminyl-tRNA synthetase: glnS (NCTC11533_01193).
Glutaminyl-tRNA => L-Glutamyl-tRNA(Gln). Glutaminyl-tRNA + L-Glutamate + Orthophosphate + ADP <=> L-Glutamyl-tRNA(Gln) + L-Glutamine + ATP + H2O (R03905, EC 6.3.5.7). Catalysed by aspartyl-tRNA(Asn)/glutamyl-tRNA(Gln) amidotransferase subunit A: gatA; aspartyl-tRNA(Asn)/glutamyl-tRNA(Gln) amidotransferase subunit B: gatB; aspartyl-tRNA(Asn)/glutamyl-tRNA(Gln) amidotransferase subunit C: gatC.
Glycine => Glycyl-tRNA(Gly). ATP + Glycine + tRNA(Gly) <=> AMP + Diphosphate + Glycyl-tRNA(Gly) (R03654, EC 6.1.1.14). Catalysed by glycyl-tRNA synthetase alpha chain: glyQ (NCTC11533_00689); glycyl-tRNA synthetase beta chain: glyS (NCTC11533_00690).
L-Histidine => L-Histidyl-tRNA(His). ATP + L-Histidine + tRNA(His) <=> AMP + Diphosphate + L-Histidyl-tRNA(His) (R03655, EC 6.1.1.21). Catalysed by histidyl-tRNA synthetase: hisS (NCTC11533_01480).
L-Isoleucine => L-Isoleucyl-tRNA(Ile). ATP + L-Isoleucine + tRNA(Ile) <=> AMP + Diphosphate + L-Isoleucyl-tRNA(Ile) (R03656, EC 6.1.1.5). Catalysed by isoleucyl-tRNA synthetase: ileS (NCTC11533_00980).
L-Leucine => L-Leucyl-tRNA. ATP + L-Leucine + tRNA(Leu) <=> AMP + Diphosphate + L-Leucyl-tRNA (R03657, EC 6.1.1.4). Catalysed by leucyl-tRNA synthetase: leuS (NCTC11533_01271).
L-Lysine => L-Lysyl-tRNA. ATP + L-Lysine + tRNA(Lys) <=> AMP + Diphosphate + L-Lysyl-tRNA (R03658, EC 6.1.1.6). Catalysed by lysyl-tRNA synthetase, class II: lysU (NCTC11533_00894).
L-Methionine => L-Methionyl-tRNA. ATP + L-Methionine + tRNA(Met) <=> AMP + Diphosphate + L-Methionyl-tRNA (R03659, EC 6.1.1.10). Catalysed by methionyl-tRNA synthetase: metG (NCTC11533_00066).
L-Methionyl-tRNA + 10-Formyltetrahydrofolate <=> Tetrahydrofolate + N-Formylmethionyl-tRNA (R03940, EC 2.1.2.9). Catalysed by methionyl-tRNA formyltransferase: fmt (NCTC11533_02562).
L-Phenylalanine => L-Phenylalanyl-tRNA(Phe). ATP + L-Phenylalanine + tRNA(Phe) <=> AMP + Diphosphate + L-Phenylalanyl-tRNA(Phe) (R03660, EC 6.1.1.20). Catalysed by phenylalanyl-tRNA synthetase alpha chain: pheS (NCTC11533_02383); phenylalanyl-tRNA synthetase beta chain: pheT (NCTC11533_02382).
L-Proline => L-Prolyl-tRNA(Pro). ATP + L-Proline + tRNA(Pro) <=> AMP + Diphosphate + L-Prolyl-tRNA(Pro) (R03661, EC 6.1.1.15). Catalysed by prolyl-tRNA synthetase: proS (NCTC11533_00722).
L-Serine => L-Seryl-tRNA(Ser). ATP + L-Serine + tRNA(Ser) <=> AMP + Diphosphate + L-Seryl-tRNA(Ser) (R03662, EC 6.1.1.11). Catalysed by seryl-tRNA synthetase: serS (NCTC11533_00486).
L-Threonine => L-Threonyl-tRNA(Thr). ATP + L-Threonine + tRNA(Thr) <=> AMP + Diphosphate + L-Threonyl-tRNA(Thr) (R03663, EC 6.1.1.3). Catalysed by threonyl-tRNA synthetase: thrS (NCTC11533_02388).
L-Tryptophan => L-Tryptophanyl-tRNA(Trp). ATP + L-Tryptophan + tRNA(Trp) <=> AMP + Diphosphate + L-Tryptophanyl-tRNA(Trp) (R03664, EC 6.1.1.2). Catalysed by tryptophanyl-tRNA synthetase: trpS (NCTC11533_01568).
L-Valine => L-Valyl-tRNA(Val). ATP + L-Valine + tRNA(Val) <=> AMP + Diphosphate + L-Valyl-tRNA(Val) (R03665, EC 6.1.1.9). Catalysed by valyl-tRNA synthetase: valS (NCTC11533_00804).
L-Aspartate => L-Aspartyl-tRNA(Asp). tRNA(Asp) + L-Aspartate + ATP <=> L-Aspartyl-tRNA(Asp) + Diphosphate + AMP (R05577, EC 6.1.1.12). Catalysed by aspartyl-tRNA synthetase: aspS (NCTC11533_01408).
L-Glutamate => L-Glutamyl-tRNA(Glu). tRNA(Glu) + L-Glutamate + ATP <=> L-Glutamyl-tRNA(Glu) + Diphosphate + AMP (R05578, EC 6.1.1.17). Catalysed by glutamyl-tRNA synthetase: gltX (NCTC11533_02104).
L-Serine => L-Seryl-tRNA(Sec). ATP + L-Serine + tRNA(Sec) <=> AMP + Diphosphate + L-Seryl-tRNA(Sec) (R08218, EC 6.1.1.11). Catalysed by seryl-tRNA synthetase: serS.

## Other genes on the map
NCTC11533_00372: tRNA-Ala [K14218]
NCTC11533_02089: tRNA-Ala [K14218]
NCTC11533_02421: tRNA-Ala [K14218]
NCTC11533_00634: tRNA-Arg [K14219]
NCTC11533_01131: tRNA-Arg [K14219]
NCTC11533_01529: tRNA-Arg [K14219]
NCTC11533_02309: tRNA-Arg [K14219]
NCTC11533_02851: tRNA-Asn [K14220]
NCTC11533_00643: tRNA-Asp [K14221]
NCTC11533_00664: tRNA-Cys [K14222]
NCTC11533_02598: tRNA-Gln [K14223]
NCTC11533_02087: tRNA-Glu [K14224]
NCTC11533_02088: tRNA-Glu [K14224]
NCTC11533_00206: tRNA-Gly [K14225]
NCTC11533_00244: tRNA-Gly [K14225]
NCTC11533_00663: tRNA-Gly [K14225]
NCTC11533_00635: tRNA-His [K14226]
NCTC11533_00239: tRNA-Ile [K14227]
NCTC11533_00636: tRNA-Leu [K14228]
NCTC11533_00665: tRNA-Leu [K14228]
NCTC11533_01897: tRNA-Leu [K14228]
NCTC11533_02662: tRNA-Leu [K14228]
NCTC11533_02825: tRNA-Ser [K14228]
NCTC11533_02098: tRNA-Lys [K14229]
NCTC11533_02310: tRNA-Lys [K14229]
NCTC11533_02311: tRNA-Lys [K14229]
NCTC11533_00421: tRNA-Met [K14230]
NCTC11533_01207: tRNA-Met [K14230]
NCTC11533_02647: tRNA-Met [K14230]
NCTC11533_02006: tRNA-Phe [K14231]
NCTC11533_00557: tRNA-Pro [K14232]
NCTC11533_00633: tRNA-Pro [K14232]
NCTC11533_02546: tRNA-Pro [K14232]
NCTC11533_01078: tRNA-Ser [K14233]
NCTC11533_01528: tRNA-Ser [K14233]
NCTC11533_01705: tRNA-Ser [K14233]
NCTC11533_00242: tRNA-Thr [K14234]
NCTC11533_00245: tRNA-Thr [K14234]
NCTC11533_01826: tRNA-Thr [K14234]
NCTC11533_00246: tRNA-Trp [K14235]
NCTC11533_00243: tRNA-Tyr [K14236]
NCTC11533_00642: tRNA-Val [K14237]
NCTC11533_02389: tRNA-Val [K14237]
